Cell wall biosynthesis in Klebsiella oxytoca ERR2221399
Subsystem of AGORA2 Klebsiella oxytoca ERR2221399, a genome-scale metabolic model of Klebsiella oxytoca ERR2221399, version 2.01. It holds 45 reactions and 26 genes.
Reactions are grouped by the subsystem they have in other AGORA2 strains.

- Ethanolamine → Acetaldehyde + Ammonium in the cytoplasm. Ethanolamine ammonia-lyase (EC 4.3.1.7), encoded by ERR2221399.contigs.RAST.CDS.2302 or ERR2221399.contigs.RAST.CDS.1884 or ERR2221399.contigs.RAST.CDS.1885 or ERR2221399.contigs.RAST.CDS.2301.
- Acetyl-CoA + D-Glucosamine 1-phosphate → N-Acetyl-D-glucosamine 1-phosphate + Coenzyme A + proton in the cytoplasm. glucosamine-1-phosphate N-acetyltransferase (EC 2.3.1.157), encoded by ERR2221399.contigs.RAST.CDS.5901 and ERR2221399.contigs.RAST.CDS.5901.
- ATP + Ammonium + Undecaprenyl-diphospho-N-acetylmuramoyl-(N-acetylglucosamine)-L-alanyl-D-glutamyl-L-lysyl-D-alanyl-D-alanine → ADP + proton + hydrogenphosphate + Undecaprenyl-diphospho-N-acetylmuramoyl-(N-acetylglucosamine)-L-alanyl-D-glutaminyl-L-lysyl-D-alanyl-D-alanine in the cytoplasm. glutamine synthetase (uaaAgld) (EC 6.3.1.2), encoded by ERR2221399.contigs.RAST.CDS.2669.
- 3-hydroxyadipyl-CoA + Nicotinamide adenine dinucleotide → 2 proton + Nicotinamide adenine dinucleotide - reduced + 3-Oxoadipyl-CoA in the cytoplasm. 3-hydroxybutyryl-CoA dehydrogenase (EC 1.1.1.157), no gene assigned.
- Glycerol 3-phosphate + fa6coa,Iso-C16:0 CoA Isohexadecanoyl-CoA ⇌ 1-hexadecanoyl-sn-glycerol 3-phosphate + Coenzyme A in the cytoplasm. Hexadecanoyl(palmitoyl)-glycerol-3-phosphate O-acyltransferase, encoded by ERR2221399.contigs.RAST.CDS.442 or (ERR2221399.contigs.RAST.CDS.3480 and ERR2221399.contigs.RAST.CDS.1922).
- D-Glucosamine 1-phosphate ⇌ D-Glucosamine 6-phosphate in the cytoplasm. phosphoglucosamine mutase (EC 5.4.2.10), encoded by ERR2221399.contigs.RAST.CDS.2063.
- Prenol-45n teichoic acid + 45 UDPglucose ⇌ 45 proton + Prenol-45n teichoic acid-glucose substituted + 45 UDP in the cytoplasm. Polyglycerol-phosphate alpha-glucosyltransferase, encoded by ERR2221399.contigs.RAST.CDS.3628.
- Glycerol 3-phosphate + Stearoyl-CoA (n-C18:0CoA) → 1-octadecanoyl-sn-glycerol 3-phosphate + Coenzyme A in the cytoplasm. Stearoyl-glycerol-3-phosphate O-acyltransferase, encoded by ERR2221399.contigs.RAST.CDS.442 or (ERR2221399.contigs.RAST.CDS.3480 and ERR2221399.contigs.RAST.CDS.1922).
- Glycerol 3-phosphate + Tetradecanoyl-CoA (n-C14:0CoA) ⇌ 1-tetradecanoyl-sn-glycerol 3-phosphate + Coenzyme A in the cytoplasm. Tetradecanoyl-CoA(myristoyl)-glycerol-3-phosphate O-acyltransferase, encoded by ERR2221399.contigs.RAST.CDS.442 or (ERR2221399.contigs.RAST.CDS.1922 and ERR2221399.contigs.RAST.CDS.3480).
- dTDP-4-dehydro-6-deoxy-alpha-D-glucose(2-) + L-glutamate → 2-Oxoglutarate + dTDP-4-amino-4,6-dideoxy-D-galactose in the cytoplasm. dTDP-4-amino-4,6-dideoxy-D-glucose transaminase (EC 2.6.1.59), encoded by ERR2221399.contigs.RAST.CDS.625.
- Acetyl-CoA + dTDP-4-amino-4,6-dideoxy-D-galactose → Coenzyme A + dTDP-4-acetamido-4,6-dideoxy-D-galactose + proton in the cytoplasm. dTDP-4-amino-4,6-dideoxy-D-glucose acetyltransferase (EC 2.3.1.210), encoded by ERR2221399.contigs.RAST.CDS.624.
- dTDP-4-dehydro-6-deoxy-alpha-D-glucose(2-) → dTDP-4-dehydro-6-deoxy-L-mannose(2-) in the cytoplasm. DTDP-4-Dehydrorhamnose 3, 5-Epimerase (EC 5.1.3.13), encoded by ERR2221399.contigs.RAST.CDS.1535.
- Myristoyllipoteichoic acid (n=24), linked, unsubstituted + 24 UDPglucose ⇌ 24 proton + Myristoyllipoteichoic acid (n=24), linked, glucose substituted + 24 UDP in the cytoplasm. Myristoyl-lipoteichoic acid synthesis n=24 linked glucose substituted, encoded by ERR2221399.contigs.RAST.CDS.3628.
- Palmitoyllipoteichoic acid (n=24), linked, unsubstituted + 24 UDPglucose ⇌ 24 proton + Palmitoyllipoteichoic acid (n=24), linked, glucose substituted + 24 UDP in the cytoplasm. Palmitoyl-lipoteichoic acid synthesis n=24 linked glucose substituted, encoded by ERR2221399.contigs.RAST.CDS.3628.
- Stearoyllipoteichoic acid (n=24), linked, unsubstituted + 24 UDPglucose ⇌ 24 proton + Stearoyllipoteichoic acid (n=24), linked, glucose substituted + 24 UDP in the cytoplasm. Stearoyl-lipoteichoic acsd synthesis n=24 linked glucose substituted, encoded by ERR2221399.contigs.RAST.CDS.3628.
- Anteisopentadecanoyllipoteichoic acid (n=24), linked, unsubstituted + 24 UDPglucose ⇌ Anteisopentadecanoyllipoteichoic acid (n=24), linked, glucose substituted + 24 proton + 24 UDP in the cytoplasm. Anteisopentadecanoyl-lipoteichoic acid synthesis n=24 linked glucose substituted, encoded by ERR2221399.contigs.RAST.CDS.3628.
- Anteisoheptadecanoyllipoteichoic acid (n=24), linked, unsubstituted + 24 UDPglucose ⇌ Anteisoheptadecanoyllipoteichoic acid (n=24), linked, glucose substituted + 24 proton + 24 UDP in the cytoplasm. Anteisoheptadecanoyl-lipoteichoic acid synthesis n=24 linked glucose substituted, encoded by ERR2221399.contigs.RAST.CDS.3628.
- Isotetradecanoyllipoteichoic acid (n=24), linked, unsubstituted + 24 UDPglucose ⇌ 24 proton + Isotetradecanoyllipoteichoic acid (n=24), linked, glucose substituted + 24 UDP in the cytoplasm. Isotetradecanoyl-lipoteichoic acid synthesis n=24 linked glucose substituted, encoded by ERR2221399.contigs.RAST.CDS.3628.
- Isopentadecanoyllipoteichoic acid (n=24), linked, unsubstituted + 24 UDPglucose ⇌ 24 proton + Isopentadecanoyllipoteichoic acid (n=24), linked, glucose substituted + 24 UDP in the cytoplasm. Isopentadecanoyl-lipoteichoic acid synthesis n=24 linked glucose substituted, encoded by ERR2221399.contigs.RAST.CDS.3628.
- Isohexadecanoyllipoteichoic acid (n=24), linked, unsubstituted + 24 UDPglucose ⇌ 24 proton + Isohexadecanoyllipoteichoic acid (n=24), linked, glucose substituted + 24 UDP in the cytoplasm. Isohexadecanoyl-lipoteichoic acid synthesis n=24 linked glucose substituted, encoded by ERR2221399.contigs.RAST.CDS.3628.
- Isoheptadecanoyllipoteichoic acid (n=24), linked, unsubstituted + 24 UDPglucose ⇌ 24 proton + Isoheptadecanoyllipoteichoic acid (n=24), linked, glucose substituted + 24 UDP in the cytoplasm. Isoheptadecanoyl-lipoteichoic acid synthesis n=24 linked glucose substituted, encoded by ERR2221399.contigs.RAST.CDS.3628.
- Myristoyllipoteichoic acid (n=24), linked, unsubstituted + 24 UDP-N-acetyl-alpha-D-glucosamine(2-) ⇌ 24 proton + Myristoyllipoteichoic acid (n=24), linked, N-acetyl-D-glucosamine + 24 UDP in the cytoplasm. myristoyl-lipoteichoic acid synthesis (n=24), linked, N-acetylglucosamine substituted (EC 2.7.8.-), encoded by ERR2221399.contigs.RAST.CDS.618 or ERR2221399.contigs.RAST.CDS.421.
- Palmitoyllipoteichoic acid (n=24), linked, unsubstituted + 24 UDP-N-acetyl-alpha-D-glucosamine(2-) ⇌ 24 proton + Palmitoyllipoteichoic acid (n=24), linked, N-acetyl-D-glucosamine + 24 UDP in the cytoplasm. palmitoyl-lipoteichoic acid synthesis (n=24), linked, N-acetylglucosamine substituted (EC 2.7.8.-), encoded by ERR2221399.contigs.RAST.CDS.421 or ERR2221399.contigs.RAST.CDS.618.
- Stearoyllipoteichoic acid (n=24), linked, unsubstituted + 24 UDP-N-acetyl-alpha-D-glucosamine(2-) ⇌ 24 proton + Stearoyllipoteichoic acid (n=24), linked, N-acetyl-D-glucosamine + 24 UDP in the cytoplasm. stearoyl-lipoteichoic acid synthesis (n=24), linked, N-acetylglucosamine substituted (EC 2.7.8.-), encoded by ERR2221399.contigs.RAST.CDS.618 or ERR2221399.contigs.RAST.CDS.421.
- Anteisopentadecanoyllipoteichoic acid (n=24), linked, unsubstituted + 24 UDP-N-acetyl-alpha-D-glucosamine(2-) ⇌ Anteisopentadecanoyllipoteichoic acid (n=24), linked, N-acetyl-D-glucosamine + 24 proton + 24 UDP in the cytoplasm. anteisopentadecanoyl-lipoteichoic acid synthesis (n=24), linked, N-acetylglucosamine substituted (EC 2.7.8.-), encoded by ERR2221399.contigs.RAST.CDS.618 or ERR2221399.contigs.RAST.CDS.421.
- Anteisoheptadecanoyllipoteichoic acid (n=24), linked, unsubstituted + 24 UDP-N-acetyl-alpha-D-glucosamine(2-) ⇌ Anteisoheptadecanoyllipoteichoic acid (n=24), linked, N-acetyl-D-glucosamine + 24 proton + 24 UDP in the cytoplasm. anteisoheptadecanoyl-lipoteichoic acid synthesis (n=24), linked, N-acetylglucosamine substituted (EC 2.7.8.-), encoded by ERR2221399.contigs.RAST.CDS.618 or ERR2221399.contigs.RAST.CDS.421.
- Isotetradecanoyllipoteichoic acid (n=24), linked, unsubstituted + 24 UDP-N-acetyl-alpha-D-glucosamine(2-) ⇌ 24 proton + Isotetradecanoyllipoteichoic acid (n=24), linked, N-acetyl-D-glucosamine + 24 UDP in the cytoplasm. isotetradecanoyl-lipoteichoic acid synthesis (n=24), linked, N-acetylglucosamine substituted (EC 2.7.8.-), encoded by ERR2221399.contigs.RAST.CDS.618 or ERR2221399.contigs.RAST.CDS.421.
- Isopentadecanoyllipoteichoic acid (n=24), linked, unsubstituted + 24 UDP-N-acetyl-alpha-D-glucosamine(2-) ⇌ 24 proton + Isopentadecanoyllipoteichoic acid (n=24), linked, N-acetyl-D-glucosamine + 24 UDP in the cytoplasm. isopentadecanoyl-lipoteichoic acid synthesis (n=24), linked, N-acetylglucosamine substituted (EC 2.7.8.-), encoded by ERR2221399.contigs.RAST.CDS.421 or ERR2221399.contigs.RAST.CDS.618.
- Isohexadecanoyllipoteichoic acid (n=24), linked, unsubstituted + 24 UDP-N-acetyl-alpha-D-glucosamine(2-) ⇌ 24 proton + Isohexadecanoyllipoteichoic acid (n=24), linked, N-acetyl-D-glucosamine + 24 UDP in the cytoplasm. isohexadecanoyl-lipoteichoic acid synthesis (n=24), linked, N-acetylglucosamine substituted (EC 2.7.8.-), encoded by ERR2221399.contigs.RAST.CDS.421 or ERR2221399.contigs.RAST.CDS.618.
- Isoheptadecanoyllipoteichoic acid (n=24), linked, unsubstituted + 24 UDP-N-acetyl-alpha-D-glucosamine(2-) ⇌ 24 proton + Isoheptadecanoyllipoteichoic acid (n=24), linked, N-acetyl-D-glucosamine + 24 UDP in the cytoplasm. isoheptadecanoyl-lipoteichoic acid synthesis (n=24), linked, N-acetylglucosamine substituted (EC 2.7.8.-), encoded by ERR2221399.contigs.RAST.CDS.421 or ERR2221399.contigs.RAST.CDS.618.
- proton + Nicotinamide adenine dinucleotide phosphate - reduced + UDP-N-acetyl-3-O-(1-carboxyvinyl)-D-glucosamine → Nicotinamide adenine dinucleotide phosphate + UDP-N-acetylmuramate in the cytoplasm. UDP-N-acetylenolpyruvoylglucosamine reductase (EC 1.1.1.158), encoded by ERR2221399.contigs.RAST.CDS.19.
- L-alanine + ATP + UDP-N-acetylmuramate → ADP + proton + hydrogenphosphate + UDP-N-acetylmuramoyl-L-alanine in the cytoplasm. UDP-N-acetylmuramoyl-L-alanine synthetase (EC 6.3.2.8), encoded by ERR2221399.contigs.RAST.CDS.1140.
- ATP + D-Glutamate + UDP-N-acetylmuramoyl-L-alanine → ADP + proton + hydrogenphosphate + UDP-N-acetylmuramoyl-L-alanyl-D-glutamate in the cytoplasm. UDP-N-acetylmuramoyl-L-alanyl-D-glutamate synthetase (EC 6.3.2.9), encoded by ERR2221399.contigs.RAST.CDS.1137.
- meso-2,6-Diaminoheptanedioate + ATP + UDP-N-acetylmuramoyl-L-alanyl-D-glutamate → ADP + proton + hydrogenphosphate + UDP-N-acetylmuramoyl-L-alanyl-D-gamma-glutamyl-meso-2,6-diaminopimelate in the cytoplasm. UDP-N-acetylmuramoyl-L-alanyl-D-glutamyl-meso-2,6-diaminopimelate synthetase (EC 6.3.2.13), encoded by ERR2221399.contigs.RAST.CDS.1134.
- D-Alanyl-D-alanine + ATP + UDP-N-acetylmuramoyl-L-alanyl-D-gamma-glutamyl-meso-2,6-diaminopimelate → ADP + proton + hydrogenphosphate + UDP-N-acetylmuramoyl-L-alanyl-D-glutamyl-meso-2,6-diaminopimeloyl-D-alanyl-D-alanine in the cytoplasm. UDP-N-acetylmuramoyl-L-alanyl-D-glutamyl-meso-2,6-diaminopimeloyl-D-alanyl-D-alanine synthetase (EC 6.3.2.15), no gene assigned.
- Undecaprenyl phosphate + UDP-N-acetylmuramoyl-L-alanyl-D-glutamyl-meso-2,6-diaminopimeloyl-D-alanyl-D-alanine → Undecaprenyl-diphospho-N-acetylmuramoyl-L-alanyl-D-glutamyl-meso-2,6-diaminopimeloyl-D-alanyl-D-alanine + UMP in the cytoplasm. phospho-N-acetylmuramoyl-pentapeptide-transferase (meso-2,6-diaminopimelate) (EC 2.7.8.13), encoded by ERR2221399.contigs.RAST.CDS.1136.
- UDP-N-acetyl-alpha-D-glucosamine(2-) + Undecaprenyl-diphospho-N-acetylmuramoyl-L-alanyl-D-glutamyl-meso-2,6-diaminopimeloyl-D-alanyl-D-alanine → proton + Undecaprenyl-diphospho-N-acetylmuramoyl-(N-acetylglucosamine)-L-ala-D-glu-meso-2,6-diaminopimeloyl-D-ala-D-ala + UDP in the cytoplasm. UDP-N-acetylglucosamine-N-acetylmuramyl-(pentapeptide)pyrophosphoryl-undecaprenol N-acetylglucosamine transferase (EC 2.4.1.227), encoded by ERR2221399.contigs.RAST.CDS.1139.
- ATP + Ammonium + Undecaprenyl-diphospho-N-acetylmuramoyl-(N-acetylglucosamine)-L-ala-D-glu-meso-2,6-diaminopimeloyl-D-ala-D-ala → ADP + proton + hydrogenphosphate + Undecaprenyl-diphospho-N-acetylmuramoyl-(N-acetylglucosamine)-L-alanyl-D-glutaminyl-meso-2,6-diaminopimeloyl-D-alanyl-D-alanine in the cytoplasm. glutamine synthetase (uaagmda) (EC 6.3.1.2), encoded by ERR2221399.contigs.RAST.CDS.2669.
- Peptidoglycan polymer (n-1 subunits) + proton + Undecaprenyl-diphospho-N-acetylmuramoyl-(N-acetylglucosamine)-L-ala-D-glu-meso-2,6-diaminopimeloyl-D-ala-D-ala → Peptidoglycan polymer (n subunits) + Carbon dioxide + Undecaprenyl diphosphate in the cytoplasm. Peptidoglycan subunit synthesis, encoded by ERR2221399.contigs.RAST.CDS.1219 or ERR2221399.contigs.RAST.CDS.880.
- Water + Undecaprenyl diphosphate → proton + hydrogenphosphate + Undecaprenyl phosphate in the cytoplasm. undecaprenyl-diphosphatase (EC 3.6.1.27), encoded by ERR2221399.contigs.RAST.CDS.1920.
- UDP-N-acetyl-alpha-D-glucosamine(2-) + Undecaprenyl phosphate → UMP + Undecaprenyl diphospho N-acetyl-glucosamine in the cytoplasm. UDP-N-acetylglucosamine:undecaprenylphosphate N-acetylglucosamine -1-phosphate transferase (EC 2.7.8.33), encoded by ERR2221399.contigs.RAST.CDS.618 or ERR2221399.contigs.RAST.CDS.421.
- UDP-N-acetylmuramoyl-L-alanyl-gamma-D-glutamyl-L-lysyl-D-alanyl-D-alanine + Undecaprenyl phosphate → Undecaprenyl-diphospho-N-acetylmuramoyl-L-alanyl-gamma-D-glutamyl-L-lysyl-D-alanyl-D-alanine + UMP in the cytoplasm. phospho-N-acetylmuramoyl-pentapeptide-transferase (gamma-glutamate) (EC 2.7.8.13), encoded by ERR2221399.contigs.RAST.CDS.1136.
- Undecaprenyl-diphospho-N-acetylmuramoyl-L-alanyl-gamma-D-glutamyl-L-lysyl-D-alanyl-D-alanine + UDP-N-acetyl-alpha-D-glucosamine(2-) → proton + Undecaprenyl-diphospho-N-acetylmuramoyl-(N-acetylglucosamine)-L-alanyl-gamma-D-glutamyl-L-lysyl-D-alanyl-D-alanine + UDP in the cytoplasm. UDP-N-acetylglucosamine-N-acetylmuramyl-(pentapeptide)pyrophosphoryl-undecaprenol N-acetylglucosamine transferase (EC 2.4.1.227), encoded by ERR2221399.contigs.RAST.CDS.1139.
- ATP + Ammonium + Undecaprenyl-diphospho-N-acetylmuramoyl-(N-acetylglucosamine)-L-alanyl-gamma-D-glutamyl-L-lysyl-D-alanyl-D-alanine → ADP + proton + hydrogenphosphate + Undecaprenyl-diphospho-N-acetylmuramoyl-(N-acetylglucosamine)-L-alanyl-D-isoglutaminyl-L-lysyl-D-alanyl-D-alanine in the cytoplasm. glutamine synthetase (uaaGgla) (EC 6.3.1.2), encoded by ERR2221399.contigs.RAST.CDS.2669.
- Farnesyl diphosphate + 8 Isopentenyl diphosphate → 8 Diphosphate + Undecaprenyl diphosphate in the cytoplasm. Undecaprenyl diphosphate synthase (EC 2.5.1.31), encoded by ERR2221399.contigs.RAST.CDS.1245.

Genes: ERR2221399.contigs.RAST.CDS.618, ERR2221399.contigs.RAST.CDS.421, ERR2221399.contigs.RAST.CDS.2302, ERR2221399.contigs.RAST.CDS.1884, ERR2221399.contigs.RAST.CDS.1885, ERR2221399.contigs.RAST.CDS.2301, ERR2221399.contigs.RAST.CDS.5901, ERR2221399.contigs.RAST.CDS.2669, ERR2221399.contigs.RAST.CDS.442, ERR2221399.contigs.RAST.CDS.3480, ERR2221399.contigs.RAST.CDS.1922, ERR2221399.contigs.RAST.CDS.1136, ERR2221399.contigs.RAST.CDS.1219, ERR2221399.contigs.RAST.CDS.880, ERR2221399.contigs.RAST.CDS.2063, ERR2221399.contigs.RAST.CDS.3628, ERR2221399.contigs.RAST.CDS.624, ERR2221399.contigs.RAST.CDS.625, ERR2221399.contigs.RAST.CDS.1535, ERR2221399.contigs.RAST.CDS.1134, ERR2221399.contigs.RAST.CDS.1139, ERR2221399.contigs.RAST.CDS.1137, ERR2221399.contigs.RAST.CDS.1140, ERR2221399.contigs.RAST.CDS.19, ERR2221399.contigs.RAST.CDS.1920, ERR2221399.contigs.RAST.CDS.1245